# Lipid metabolism > sphingolipid metabolism > ceramide biosynthesis

Organism: Manihot esculenta
Source: MapMan bin assignment (MapMan store resource 540)

Lipid metabolism > sphingolipid metabolism > ceramide biosynthesis > serine C-palmitoyltransferase activity (9):
LOC110614328, LOC110602629, LOC110628203, LOC110614569, LOC110599639, manes.13g154900, LOC110614140, LOC110616287, LOC110617109

Lipid metabolism > sphingolipid metabolism > ceramide biosynthesis > ketosphinganine reductase (TSC10) (1):
LOC110621145

Lipid metabolism > sphingolipid metabolism > ceramide biosynthesis > sphingobase hydroxylase (SBH/SUR2) (4):
LOC110608482, LOC110616289, LOC110604036, LOC110605868

Lipid metabolism > sphingolipid metabolism > ceramide biosynthesis > delta-4 sphingolipid desaturase (DSD) (2):
LOC110605395, LOC110603435

Lipid metabolism > sphingolipid metabolism > ceramide biosynthesis > ceramide synthase (LOH) (4):
- LOC110615785 (ceramide synthase 1 LOH3)
- LOC110619713 (ceramide synthase LOH2)
- LOC110624444 (ceramide synthase LOH2)
- LOC110618039 (ASC1-like protein)

Identifier: 5.4.1
Parent bin: Lipid metabolism > sphingolipid metabolism
Child terms with annotated genes: Lipid metabolism > sphingolipid metabolism > ceramide biosynthesis > serine C-palmitoyltransferase activity (9); Lipid metabolism > sphingolipid metabolism > ceramide biosynthesis > ketosphinganine reductase (TSC10) (1); Lipid metabolism > sphingolipid metabolism > ceramide biosynthesis > sphingobase hydroxylase (SBH/SUR2) (4); Lipid metabolism > sphingolipid metabolism > ceramide biosynthesis > delta-4 sphingolipid desaturase (DSD) (2); Lipid metabolism > sphingolipid metabolism > ceramide biosynthesis > ceramide synthase (LOH) (4)
